MapMan bin: Cytoskeleton organisation > plastid movement > motility factor (CHUP)
Species: Vanilla planifolia
Database: MapMan bin assignment (PLAZA 5.0)
Identifier: 20.5.1
Parent bin: Cytoskeleton organisation > plastid movement

Genes assigned to this bin (1):
- HPP92_021355
